Biosynthesis of various other secondary metabolites - Pseudomonas alvandae SWRI17
KEGG pathway palv00997
Organism: Pseudomonas alvandae SWRI17 (Prokaryotes > Bacteria > other Gammaproteobacteria > Pseudomonas)
Derived from the reference map by orthology, which does not show that the pathway is active here.
Class: Metabolism > Biosynthesis of other secondary metabolites

[Reactions]
* 4-Chloro-L-lysine => 2-Amino-4-chloro-4-pentenoic acid. 4-Chloro-L-lysine + Reduced acceptor + Oxygen <=> 2-Amino-4-chloro-4-pentenoic acid + Acceptor + Formaldehyde + Ammonia + H2O (R12408, EC 1.14.99.-). Catalysed by 4-chloro-allylglycine synthase: KSS97_00785.
* N6-Hydroxy-L-lysine => N6-Acetyl-N6-hydroxy-L-lysine. Acetyl-CoA + N6-Hydroxy-L-lysine <=> CoA + N6-Acetyl-N6-hydroxy-L-lysine (R03168, EC 2.3.1.102). Catalysed by acetyl CoA:N6-hydroxylysine acetyl transferase: KSS97_20185.

[Compounds on the reference map, across all species]
Pyruvate; Acetyl-CoA; L-Glutamate; 2-Oxoglutarate; Oxaloacetate; L-Alanine; L-Lysine; L-Aspartate; L-Serine; L-Ornithine; L-Tryptophan; L-Phenylalanine; L-Tyrosine; Malonyl-CoA; D-Fructose 6-phosphate; Anthranilate; Isopentenyl diphosphate; 3-Phospho-D-glycerate; Chorismate; D-Erythrose 4-phosphate; Geranylgeranyl diphosphate; L-Aspartate 4-semialdehyde; D-Ornithine; O-Phospho-L-serine; N6-Hydroxy-L-lysine; L-2,3-Diaminopropanoate; N6-Acetyl-N6-hydroxy-L-lysine; 2-Amino-4-chloro-4-pentenoic acid; Aerobactin; 3-Amino-4-hydroxybenzoate; N2-Citryl-N6-acetyl-N6-hydroxy-L-lysine; 2-Amino-4,5-dihydroxy-6-oxo-7-(phosphooxy)heptanoate; Grixazone B; Cyclooctat-9-en-7-ol; Dihydromonacolin L acid; 3alpha-Hydroxy-3,5-dihydromonacolin L acid; Monacolin L acid; Monacolin J acid; Dihydromonacolin L-[acyl-carrier protein]; (S)-2-Methylbutanoyl-[acp]; Lovastatin acid; N-[(2S)-2-Amino-2-carboxyethyl]-L-glutamate; (2S)-3-(4-Hydroxyphenyl)-2-isocyanopropanoate; (2E)-3-(4-Hydroxyphenyl)-2-isocyanoprop-2-enoate; Cyclooctat-9-ene-5,7-diol; Cyclooctatin; 2-[(L-Alanin-3-ylcarbamoyl)methyl]-2-hydroxybutanedioate; 2-[(2-Aminoethylcarbamoyl)methyl]-2-hydroxybutanedioate; 2-[(L-Alanin-3-ylcarbamoyl)methyl]-3-(2-aminoethylcarbamoyl)-2-hydroxypropanoate; Staphyloferrin B; N5-Citryl-D-ornithine; Staphyloferrin A; 4-Chloro-L-lysine; L-Propargylglycine; gamma-L-Glutamyl-L-propargylglycine; L-gamma-Glutamyl-(3R)-L-beta-ethynylserine; L-beta-Ethynylserine; Cyclo(L-Trp-L-Phe); N-Methyl-cyclo(L-Trp-L-Phe); (-)-Ditryptophenaline; Fumiquinazoline F; Fumiquinazoline F-indoline-2',3'-diol; Fumiquinazoline A; Fumiquinazoline C; Fumiquinazoline D; Paerucumarin

[Related pathways]
* Glycolysis / Gluconeogenesis; Citrate cycle (TCA cycle); Alanine, aspartate and glutamate metabolism; Glycine, serine and threonine metabolism; Phenylalanine, tyrosine and tryptophan biosynthesis; Terpenoid backbone biosynthesis
